# RNA processing > pre-mRNA splicing > U2-type-intron-specific major spliceosome > U2 small nuclear ribonucleoprotein particle (snRNP) > pre-mRNA splicing factor (SF1)

Organism: Anthoceros agrestis
Source: MapMan bin assignment (PLAZA 5.0)

Genes assigned to this bin (1):
- AagrBONN_evm.TU.Sc2ySwM_344.4966

Identifier: 16.2.1.2.9
Parent bin: RNA processing > pre-mRNA splicing > U2-type-intron-specific major spliceosome > U2 small nuclear ribonucleoprotein particle (snRNP)
